Pathway: Biosynthesis of unsaturated fatty acids - Thermobifida halotolerans
KEGG pathway thao01040
Organism: Thermobifida halotolerans (Prokaryotes > Bacteria > Actinomycetota > Thermobifida)
Derived from the reference map by orthology, which does not show that the pathway is active here.
Class: Metabolism > Lipid metabolism

## Reactions
(6Z,9Z,12Z,15Z,18Z,21Z)-Tetracosahexaenoyl-CoA => (2E,6Z,9Z,12Z,15Z,18Z,21Z)-Tetracosaheptaenoyl-CoA. (6Z,9Z,12Z,15Z,18Z,21Z)-Tetracosahexaenoyl-CoA + Oxygen <=> (2E,6Z,9Z,12Z,15Z,18Z,21Z)-Tetracosaheptaenoyl-CoA + Hydrogen peroxide (R07934, EC 1.3.3.6). Catalysed by acyl-CoA oxidase: NI17_013940.
(6Z,9Z,12Z,15Z,18Z)-Tetracosapentaenoyl-CoA => (2E,6Z,9Z,12Z,15Z,18Z)-Tetracosahexaenoyl-CoA. (6Z,9Z,12Z,15Z,18Z)-Tetracosapentaenoyl-CoA + Oxygen <=> (2E,6Z,9Z,12Z,15Z,18Z)-Tetracosahexaenoyl-CoA + Hydrogen peroxide (R07950, EC 1.3.3.6). Catalysed by acyl-CoA oxidase: NI17_013940.
Palmitoyl-CoA => Hexadecanoic acid. Palmitoyl-CoA + H2O <=> CoA + Hexadecanoic acid (R01274, EC 3.1.2.20). Catalysed by acyl-CoA thioesterase II: tesB (NI17_023400).
Stearoyl-CoA => Oleoyl-CoA. Stearoyl-CoA + 2 Ferrocytochrome b5 + Oxygen + 2 H+ <=> Oleoyl-CoA + 2 Ferricytochrome b5 + 2 H2O (R02222, EC 1.14.19.1). Catalysed by stearoyl-CoA desaturase (Delta-9 desaturase): NI17_022745.
Palmitoyl-CoA => Palmitoleoyl-CoA. Palmitoyl-CoA + 2 Ferrocytochrome b5 + Oxygen + 2 H+ <=> Palmitoleoyl-CoA + 2 Ferricytochrome b5 + 2 H2O (R12173, EC 1.14.19.1). Catalysed by stearoyl-CoA desaturase (Delta-9 desaturase): NI17_022745.
